Organism: Asparagus officinalis

Inferred computationally, by protein orthology, from the curated rice pathway; names of forms and residue numbers follow that pathway's proteins.

Steps in order:

1. Conversion of 1,3-diaminopropane to 3-aminopropionaldehyde
Equation: 1,3-diaminopropane + H2O + O2 → 3-aminopropionaldehyde + NH3 + H2O2
Location: cytosol
Enzyme or catalyst: LOC109824828, primary methylamine oxidase activity (EC 1.4.3.21)
Where:
  1,3-diaminopropane = trimethylenediamine
  3-aminopropionaldehyde = 3-aminopropanal
Next: step 2

2. Conversion of 3-aminopropionaldehyde to beta-alanine
Equation: 3-aminopropionaldehyde + NAD(P)+ + H2O → b-Ala + NAD(P)H
Location: cytosol
Enzyme or catalyst: Aldehyde dehydrogenase, aldehyde dehydrogenase (NAD+) activity (EC 1.2.1.3)
Where:
  NAD(P)+ = any of NAD+, NADP+
  b-Ala = beta-alanine zwitterion
  NAD(P)H = any of NADH, NADPH
  Aldehyde dehydrogenase = any of LOC109845011, Homologues of Aldehyde dehydrogenase
  Homologues of Aldehyde dehydrogenase = any of LOC109839572, LOC109839548

Members (4): LOC109824828, LOC109839548, LOC109839572, LOC109845011

These steps make up the pathway: Beta-alanine biosynthesis I
Plant Reactome R-AOF-1119567; GO: beta-alanine biosynthetic process (GO:0019483)

Part of: Amino acid biosynthesis